Protein homeostasis > autophagy > phagophore expansion > ATG12-ATG5-ATG16 conjugation system > regulatory factor (ATG16)
Oryza brachyantha, MapMan bin assignment (PLAZA 5.0)

Identifier: 19.3.3.3.3
Parent bin: Protein homeostasis > autophagy > phagophore expansion > ATG12-ATG5-ATG16 conjugation system

Genes assigned to this bin (1):
- LOC102712796 (autophagy-related protein 16)
